L-methionine biosynthesis via salvage pathway in Geopseudomonas sagittaria

Class: Amino-acid biosynthesis. Proteins placed by automatic annotation (unreviewed entries).

Sub-pathway: L-methionine from S-methyl-5-thio-alpha-D-ribose 1-phosphate
Step 1 of 6: S-methyl-5-thioribose-1-phosphate isomerase (EC 5.3.1.23). Genes: mtnA (SAMN05216229_10941, A0A1I5UUD7)
  5-(methylsulfanyl)-alpha-D-ribose 1-phosphate = 5-(methylsulfanyl)-D-ribulose 1-phosphate [RHEA:19989]
  5-deoxy-alpha-D-ribose 1-phosphate = 5-deoxy-D-ribulose 1-phosphate [RHEA:61296]
Step 2 of 6: methylthioribulose 1-phosphate dehydratase (EC 4.2.1.109). Genes: mtnB (SAMN05216229_103334, A0A1I5RG46)
  5-(methylsulfanyl)-D-ribulose 1-phosphate = 5-methylsulfanyl-2,3-dioxopentyl phosphate + H2O [RHEA:15549]
Step 3 of 6: acireductone synthase (EC 3.1.3.77). Genes: mtnC (SAMN05216229_103332, A0A1I5RG25)
  5-methylsulfanyl-2,3-dioxopentyl phosphate + H2O = 1,2-dihydroxy-5-(methylsulfanyl)pent-1-en-3-one + phosphate [RHEA:21700]
Step 5 of 6: acireductone dioxygenase (Fe(2+)-requiring) (EC 1.13.11.54); acireductone dioxygenase (Ni(2+)-requiring) (EC 1.13.11.53). Genes: mtnD (SAMN05216229_103333, A0A1I5RGM7)
  1,2-dihydroxy-5-(methylsulfanyl)pent-1-en-3-one + O2 = 4-methylsulfanyl-2-oxobutanoate + formate + 2 H(+) [RHEA:24504]
  1,2-dihydroxy-5-(methylsulfanyl)pent-1-en-3-one + O2 = 3-(methylsulfanyl)propanoate + CO + formate + 2 H(+) [RHEA:14161]
